Lipoprotein biosynthesis (N-acyl transfer) in Tuwongella immobilis

Class: Protein modification. Proteins placed by automatic annotation (unreviewed entries).

Member: apolipoprotein N-acyltransferase (EC 2.3.1.269). Genes: lnt (GMBLW1_28640, A0A6C2YI58)
  N-terminal S-1,2-diacyl-sn-glyceryl-L-cysteinyl-[lipoprotein] + a glycerophospholipid = N-acyl-S-1,2-diacyl-sn-glyceryl-L-cysteinyl-[lipoprotein] + a 2-acyl-sn-glycero-3-phospholipid + H(+) [RHEA:48228]
